A KEGG organism pathway
Organism: Methanococcus voltae (Prokaryotes > Archaea > Methanobacteriota > Methanococcus)
Derived from the reference map by orthology, which does not show that the pathway is active here.

## Genes
Mvol_1028: DNA-directed RNA polymerase subunit B [K03044; EC 2.7.7.6]
Mvol_1029: RNA polymerase beta subunit [K03045; EC 2.7.7.6]
Mvol_1027: DNA-directed RNA polymerase subunit A' [K03041; EC 2.7.7.6]
Mvol_1026: DNA-directed RNA polymerase, subunit A'' [K03042; EC 2.7.7.6]
Mvol_0217: RNA polymerase insert [K03047; EC 2.7.7.6]
Mvol_1700: RNA polymerase dimerization [K03056; EC 2.7.7.6]
Mvol_0001: DNA-directed RNA polymerase [K03049; EC 2.7.7.6]
Mvol_1445: RNA polymerase Rpb4 [K03051; EC 2.7.7.6]
Mvol_1030: RNA polymerase Rpb5 [K03053; EC 2.7.7.6]
Mvol_0222: RNA polymerase Rpb6 [K03055; EC 2.7.7.6]
Mvol_0221: RNA polymerase, N/8 Kd subunit [K03058; EC 2.7.7.6]
Mvol_1207: RNA polymerase Rbp10 [K03059; EC 2.7.7.6]

Name of this pathway: RNA polymerase - Methanococcus voltae
KEGG pathway mvo03020
Class: Genetic Information Processing > Transcription
